# Valine, leucine and isoleucine biosynthesis - Fermentimonas caenicola
KEGG pathway pbt00290
Organism: Fermentimonas caenicola (Prokaryotes > Bacteria > Bacteroidota > Fermentimonas)
Derived from the reference map by orthology, which does not show that the pathway is active here.
Only part of this genome's gene assignments is listed here.
Class: Metabolism > Amino acid metabolism

Valine/isoleucine biosynthesis, pyruvate => valine / 2-oxobutanoate => isoleucine (module M00019, complete in this genome):
1. Pyruvate => (S)-2-Acetolactate. (S)-2-Acetolactate + CO2 <=> 2 Pyruvate (R00226, EC 2.2.1.6). Catalysed by acetolactate synthase I/II/III large subunit: ilvB (ING2E5B_0729).
2. (S)-2-Acetolactate <=> 3-Hydroxy-3-methyl-2-oxobutanoic acid (R05071, EC 1.1.1.86). Catalysed by ketol-acid reductoisomerase: ilv-2 (ING2E5B_0731).
3. 3-Hydroxy-3-methyl-2-oxobutanoic acid <=> (R)-2,3-Dihydroxy-3-methylbutanoate. (R)-2,3-Dihydroxy-3-methylbutanoate + NADP+ <=> 3-Hydroxy-3-methyl-2-oxobutanoic acid + NADPH + H+ (R04440, EC 1.1.1.86). Catalysed by ketol-acid reductoisomerase: ilv-2.
Alternative to steps 2-3: (S)-2-Acetolactate => (R)-2,3-Dihydroxy-3-methylbutanoate. (R)-2,3-Dihydroxy-3-methylbutanoate + NADP+ <=> (S)-2-Acetolactate + NADPH + H+ (R04439, EC 1.1.1.86). Catalysed by ketol-acid reductoisomerase: ilv-2.
4. (R)-2,3-Dihydroxy-3-methylbutanoate => 3-Methyl-2-oxobutanoic acid. (R)-2,3-Dihydroxy-3-methylbutanoate <=> 3-Methyl-2-oxobutanoic acid + H2O (R04441, EC 4.2.1.9). Catalysed by dihydroxy-acid dehydratase: ilvD1 (ING2E5B_0728), ilvD3 (ING2E5B_1611).
5. 3-Methyl-2-oxobutanoic acid => L-Valine. L-Valine + 2-Oxoglutarate <=> 3-Methyl-2-oxobutanoic acid + L-Glutamate (R01214, EC 2.6.1.42). Catalysed by branched-chain amino acid aminotransferase: ilvE (ING2E5B_2297).
6. New starting compound: 2-Oxobutanoate => (S)-2-Aceto-2-hydroxybutanoate. Pyruvate + 2-Oxobutanoate <=> (S)-2-Aceto-2-hydroxybutanoate + CO2 (R08648, EC 2.2.1.6). Catalysed by acetolactate synthase I/II/III large subunit: ilvB.
7. (S)-2-Aceto-2-hydroxybutanoate <=> (R)-3-Hydroxy-3-methyl-2-oxopentanoate (R05069, EC 1.1.1.86). Catalysed by ketol-acid reductoisomerase: ilv-2.
8. (R)-3-Hydroxy-3-methyl-2-oxopentanoate <=> (R)-2,3-Dihydroxy-3-methylpentanoate. (R)-2,3-Dihydroxy-3-methylpentanoate + NADP+ <=> (R)-3-Hydroxy-3-methyl-2-oxopentanoate + NADPH + H+ (R05068, EC 1.1.1.86). Catalysed by ketol-acid reductoisomerase: ilv-2.
9. (R)-2,3-Dihydroxy-3-methylpentanoate => (S)-3-Methyl-2-oxopentanoic acid. (R)-2,3-Dihydroxy-3-methylpentanoate <=> (S)-3-Methyl-2-oxopentanoic acid + H2O (R05070, EC 4.2.1.9). Catalysed by dihydroxy-acid dehydratase: ilvD1, ilvD3.
10. (S)-3-Methyl-2-oxopentanoic acid => L-Isoleucine. L-Isoleucine + 2-Oxoglutarate <=> (S)-3-Methyl-2-oxopentanoic acid + L-Glutamate (R02199, EC 2.6.1.42). Catalysed by branched-chain amino acid aminotransferase: ilvE.

Leucine biosynthesis, 2-oxoisovalerate => 2-oxoisocaproate (module M00432, complete in this genome):
1. 3-Methyl-2-oxobutanoic acid + Acetyl-CoA => alpha-Isopropylmalate. alpha-Isopropylmalate + CoA <=> Acetyl-CoA + 3-Methyl-2-oxobutanoic acid + H2O (R01213, EC 2.3.3.13). Catalysed by 2-isopropylmalate synthase: leuA (ING2E5B_0723).
2. alpha-Isopropylmalate <=> (2R,3S)-3-Isopropylmalate. alpha-Isopropylmalate <=> 2-Isopropylmaleate + H2O (R03968, EC 4.2.1.33). Catalysed by 3-isopropylmalate/(R)-2-methylmalate dehydratase large subunit: leuC (ING2E5B_0724); 3-isopropylmalate/(R)-2-methylmalate dehydratase small subunit: leuD (ING2E5B_0725). Then: (2R,3S)-3-Isopropylmalate <=> 2-Isopropylmaleate + H2O (R04001, EC 4.2.1.33). Catalysed by 3-isopropylmalate/(R)-2-methylmalate dehydratase large subunit: leuC; 3-isopropylmalate/(R)-2-methylmalate dehydratase small subunit: leuD.
3. (2R,3S)-3-Isopropylmalate => 4-Methyl-2-oxopentanoate. (2R,3S)-3-Isopropylmalate + NAD+ <=> (2S)-2-Isopropyl-3-oxosuccinate + NADH + H+ (R04426, EC 1.1.1.85). Catalysed by 3-isopropylmalate dehydrogenase: leuB (ING2E5B_0727). Then: 4-Methyl-2-oxopentanoate + CO2 <=> (2S)-2-Isopropyl-3-oxosuccinate (R01652). Non-enzymatic.

Isoleucine biosynthesis, pyruvate => 2-oxobutanoate (module M00535, complete in this genome):
1. Pyruvate => (R)-2-Methylmalate. Reaction R07399.
2. (R)-2-Methylmalate => 2-Methylmaleate. (R)-2-Methylmalate <=> 2-Methylmaleate + H2O (R03896, EC 4.2.1.35). Catalysed by 3-isopropylmalate/(R)-2-methylmalate dehydratase large subunit: leuC; 3-isopropylmalate/(R)-2-methylmalate dehydratase small subunit: leuD.
3. 2-Methylmaleate => D-erythro-3-Methylmalate. 2-Methylmaleate + H2O <=> D-erythro-3-Methylmalate (R03898, EC 4.2.1.35). Catalysed by 3-isopropylmalate/(R)-2-methylmalate dehydratase large subunit: leuC; 3-isopropylmalate/(R)-2-methylmalate dehydratase small subunit: leuD.
4. D-erythro-3-Methylmalate => 2-Oxobutanoate. 2-Oxobutanoate + CO2 + NADH + H+ <=> D-erythro-3-Methylmalate + NAD+ (R00994, EC 1.1.1.85). Catalysed by 3-isopropylmalate dehydrogenase: leuB.

Further reactions:
L-Leucine <=> 4-Methyl-2-oxopentanoate. L-Leucine + 2-Oxoglutarate <=> 4-Methyl-2-oxopentanoate + L-Glutamate (R01090, EC 2.6.1.42). Catalysed by branched-chain amino acid aminotransferase: ilvE.

Modules complete in this genome:
Valine/isoleucine biosynthesis, pyruvate => valine / 2-oxobutanoate => isoleucine (M00019)
Isoleucine biosynthesis, pyruvate => 2-oxobutanoate (M00535)
Leucine biosynthesis, 2-oxoisovalerate => 2-oxoisocaproate (M00432)
